AMP biosynthesis via salvage pathway in Lactobacillus rodentium

Class: Purine metabolism. Proteins placed by automatic annotation (unreviewed entries).

Sub-pathway: AMP from ADP
Step 1 of 1: adenylate kinase (EC 2.7.4.3). Genes: adk (LrDSM24759_01380, A0A2Z6T5Z9)
  AMP + ATP = 2 ADP [RHEA:12973]

Sub-pathway: AMP from adenine
Step 1 of 1: adenine phosphoribosyltransferase (EC 2.4.2.7). Genes: apt (LrDSM24759_10530, A0A2Z6TTU9)
  AMP + diphosphate = 5-phospho-alpha-D-ribose 1-diphosphate + adenine [RHEA:16609]
